MapMan bin: Phytohormone action > gibberellin > modification and degradation > gibberellin modification enzyme (ELA)
Species: Zea mays
Database: MapMan bin assignment (MapMan store resource 537)
Identifier: 11.6.3.1
Parent bin: Phytohormone action > gibberellin > modification and degradation

Genes assigned to this bin (3):
- Zm00001d052367
- LOC103630512 (cytochrome P450 714D1)
- LOC100274525 (uncharacterized LOC100274525)
